Tricarboxylic acid cycle in Micrococcus flavus

Class: Carbohydrate metabolism. Proteins placed by automatic annotation (unreviewed entries).

Sub-pathway: succinyl-CoA from 2-oxoglutarate (dehydrogenase route)
Step 1 of 1: dihydrolipoyllysine-residue succinyltransferase (EC 2.3.1.61); oxoglutarate dehydrogenase (succinyl-transferring) (EC 1.2.4.2). Genes: BJ976_001417 (A0A4Y8X4N1)
  N(6)-[(R)-dihydrolipoyl]-L-lysyl-[protein] + succinyl-CoA = N(6)-[(R)-S(8)-succinyldihydrolipoyl]-L-lysyl-[protein] + CoA [RHEA:15213]
  N(6)-[(R)-lipoyl]-L-lysyl-[protein] + 2-oxoglutarate + H(+) = N(6)-[(R)-S(8)-succinyldihydrolipoyl]-L-lysyl-[protein] + CO2 [RHEA:12188]

Sub-pathway: succinate from succinyl-CoA (ligase route)
Step 1 of 1: succinate--CoA ligase (ADP-forming) (EC 6.2.1.5); succinate--CoA ligase (GDP-forming) (EC 6.2.1.4). Genes: sucC (BJ976_001758, A0A4Y8X143), sucD (BJ976_001757, A0A4Y8X3A7)
  succinate + ATP + CoA = succinyl-CoA + ADP + phosphate [RHEA:17661]
  GTP + succinate + CoA = succinyl-CoA + GDP + phosphate [RHEA:22120]

Sub-pathway: fumarate from succinate (eukaryal route)
Step 1 of 1: succinate dehydrogenase (EC 1.3.5.1). Genes: BJ976_001709 (A0A4Y8X3F2)
  a quinone + succinate = fumarate + a quinol [RHEA:40523]

Sub-pathway: (S)-malate from fumarate
Step 1 of 1: fumarate hydratase (EC 4.2.1.2). Genes: fumC (BJ976_001677, A0A4Y8X305)
  (S)-malate = fumarate + H2O [RHEA:12460]

Sub-pathway: oxaloacetate from (S)-malate (quinone route)
Step 1 of 1: malate dehydrogenase (quinone) (EC 1.1.5.4). Genes: mqo (BJ976_001352, A0A4Y8X6S7)
  (S)-malate + a quinone = a quinol + oxaloacetate [RHEA:46012]

Sub-pathway: isocitrate from oxaloacetate
Step 1 of 2: citrate synthase (unknown stereospecificity) (EC 2.3.3.16); citrate (Si)-synthase (EC 2.3.3.1). Genes: BJ976_000789 (A0A4Y8WZR2), BJ976_000670 (A0A4Y8X289)
  oxaloacetate + acetyl-CoA + H2O = citrate + CoA + H(+) [RHEA:16845]
Step 2 of 2: aconitate hydratase (EC 4.2.1.3). Genes: BJ976_000884 (A0A4Y8X0Z5)
  citrate = D-threo-isocitrate [RHEA:10336]
